Tetrahydrofolate biosynthesis in Photobacterium lutimaris

Class: Cofactor biosynthesis. Proteins placed by automatic annotation (unreviewed entries).

Sub-pathway: 2-amino-4-hydroxy-6-hydroxymethyl-7,8-dihydropteridine diphosphate from 7,8-dihydroneopterin triphosphate
Step 3 of 4: dihydroneopterin aldolase (EC 4.1.2.25); 7,8-dihydroneopterin epimerase (EC 5.1.99.8). Genes: folB (C9I99_22835, A0A2T3IRD1)
  7,8-dihydroneopterin = 6-hydroxymethyl-7,8-dihydropterin + glycolaldehyde [RHEA:10540]
  7,8-dihydroneopterin = 7,8-dihydromonapterin [RHEA:45328]

Sub-pathway: 7,8-dihydrofolate from 2-amino-4-hydroxy-6-hydroxymethyl-7,8-dihydropteridine diphosphate and 4-aminobenzoate
Step 2 of 2: tetrahydrofolate synthase (EC 6.3.2.17); dihydrofolate synthase (EC 6.3.2.12). Genes: C9I99_13430 (A0A2T3IXE0)
  (6S)-5,6,7,8-tetrahydrofolyl-(gamma-L-Glu)(n) + L-glutamate + ATP = (6S)-5,6,7,8-tetrahydrofolyl-(gamma-L-Glu)(n+1) + ADP + phosphate + H(+) [RHEA:10580]
  7,8-dihydropteroate + L-glutamate + ATP = 7,8-dihydrofolate + ADP + phosphate + H(+) [RHEA:23584]
  (6R)-5,10-methylenetetrahydrofolyl-(gamma-L-Glu)(n) + L-glutamate + ATP = (6R)-5,10-methylenetetrahydrofolyl-(gamma-L-Glu)(n+1) + ADP + phosphate + H(+) [RHEA:51912]
  10-formyltetrahydrofolyl-(gamma-L-Glu)(n) + L-glutamate + ATP = 10-formyltetrahydrofolyl-(gamma-L-Glu)(n+1) + ADP + phosphate + H(+) [RHEA:51904]

Sub-pathway: 5,6,7,8-tetrahydrofolate from 7,8-dihydrofolate
Step 1 of 1: dihydrofolate reductase (EC 1.5.1.3). Genes: C9I99_22645 (A0A2T3IR83)
  (6S)-5,6,7,8-tetrahydrofolate + NADP(+) = 7,8-dihydrofolate + NADPH + H(+) [RHEA:15009]

Not placed at a step:
Other members. Genes: folK (C9I99_22840, A0A2T3IRD4), folK (C9I99_16645, A0A2T3IW57)
